DUMP biosynthesis in Plasmodium relictum

Class: Pyrimidine metabolism. Proteins placed by automatic annotation (unreviewed entries).

Sub-pathway: dUMP from dCTP (dUTP route)
Step 2 of 2: dUTP diphosphatase (EC 3.6.1.23). Genes: dUTPase (PRELSG_0924100, A0A1J1H965)
  dUTP + H2O = dUMP + diphosphate + H(+) [RHEA:10248]
